Clusters of the STRING functional association network
Organism: Felis catus

Mixed, incl. Neurensin, and Reprimo family: PAK1IP1, MFAP3L, TMEM74, RPRM, CSPG5
Mixed, incl. alpha-1,4-mannosyltransferase activity, and PNK, FHA domain: SLC35F6, CCDC86, FBXO44, APTX, RGSL1
Mostly uncharacterized, incl. Alpha/beta hydrolase fold-1, and FAM177 family: ZNF22, ZNF3, OSBP2, NXNL2, NECAB3, ZDHHC14, LIPK, SMOC1, LIPJ, SFMBT2, GRB10, EIF2AK3, SSC4D, BLCAP, PLAGL1, HERC3, TMEM140, PTGIR, OR5K4, SHTN1, NHLH2, GMEB2, SNURF, TOX3, NDN, FAM177B, ZNF436, ZNF696, NNAT, PPP1R9A, MEST, ENSFCAP00000036726, ZNF341, LOX, PMEPA1, ZNF655, PRDM12, PHLDA2, FAM177A1, PEG10, ZNF597, NFATC2IP, GPR101, EID1, NAP1L5, RTL1, NAP1L3, ZNF789, DLK1, NTM, MCF2L2, LOC101080774, LOC101082378
Mostly uncharacterized, incl. EP300-interacting inhibitor of differentiation, and Domain of unknown function DUF4939: NXNL2, NECAB3, SMOC1, SFMBT2, GRB10, EIF2AK3, PLAGL1, HERC3, PTGIR, SHTN1, NHLH2, SNURF, TOX3, NDN, NNAT, PPP1R9A, MEST, ENSFCAP00000036726, PRDM12, PHLDA2, PEG10, GPR101, EID1, NAP1L5, RTL1, NAP1L3, DLK1, LOC101082378
Mixed, incl. EP300-interacting inhibitor of differentiation, and Domain of unknown function DUF4939: NECAB3, SMOC1, SFMBT2, PLAGL1, HERC3, SHTN1, SNURF, NDN, NNAT, PPP1R9A, MEST, ENSFCAP00000036726, PHLDA2, PEG10, EID1, NAP1L5, RTL1, NAP1L3, DLK1, LOC101082378
Mixed, incl. Domain of unknown function DUF4939, and Nucleosome assembly protein (NAP): SMOC1, SFMBT2, PLAGL1, HERC3, NNAT, MEST, PHLDA2, PEG10, NAP1L5, RTL1, NAP1L3, DLK1
Mixed, incl. Domain of unknown function DUF4939, and Epoxide hydrolase-like: PLAGL1, NNAT, MEST, PEG10, RTL1, DLK1
Mixed, incl. EP300-interacting inhibitor of differentiation, and Antibiotic biosynthesis monooxygenase: NECAB3, SNURF, NDN, ENSFCAP00000036726, EID1, LOC101082378
Spermatoproteasome complex, and Proteasome activator PA28, N-terminal domain: PSME1, PSMB10, PSMA6, LOC101083848, LOC101083171, ENSFCAP00000026978, LOC111556170, LOC111556171, PSME2, PSMA7
Mixed, incl. Positive regulation of histone H3-K9 dimethylation, and Thioredoxin-like: NXNL2, GRB10, EIF2AK3, PTGIR, NHLH2, TOX3, PRDM12, GPR101
Spermatoproteasome complex, and Proteasome alpha-type subunit: PSMB10, PSMA6, LOC101083848, LOC101083171, ENSFCAP00000026978
Mostly uncharacterized, incl. FAM177 family, and Lipase, eukaryotic: ZNF22, ZNF3, OSBP2, ZDHHC14, LIPK, LIPJ, SSC4D, BLCAP, TMEM140, OR5K4, GMEB2, FAM177B, ZNF436, ZNF696, ZNF341, LOX, PMEPA1, ZNF655, FAM177A1, ZNF597, NFATC2IP, ZNF789, NTM, MCF2L2, LOC101080774
Mixed, incl. FAM177 family, and Lipase, eukaryotic: ZNF3, ZDHHC14, LIPK, LIPJ, SSC4D, BLCAP, GMEB2, FAM177B, ZNF341, LOX, PMEPA1, ZNF655, FAM177A1, NFATC2IP, ZNF789, NTM, MCF2L2, LOC101080774
Mixed, incl. TMEPAI family, and Domain in homologues of a S. cerevisiae phosphatidylinositol transfer protein (Sec14p): ZNF3, ZDHHC14, PMEPA1, ZNF655, NTM, MCF2L2
Mixed, incl. FAM177 family, and Lipase, eukaryotic: LIPK, LIPJ, SSC4D, FAM177B, LOX, FAM177A1, NFATC2IP, ZNF789
Mixed, incl. Apical dendrite, and DNA-binding transcription repressor activity, RNA polymerase II-specific: ZNF22, OSBP2, TMEM140, OR5K4, ZNF436, ZNF696, ZNF597
Mixed, incl. 7-methylguanosine RNA capping, and RHOBTB2 GTPase cycle: CCDC182, AMMECR1L, ZNF683, DNAJC14, HAND1, GSDMA, SPATA9, RNGTT, CMTR2, SLC4A1AP, ZKSCAN5, ENSFCAP00000028027, ZNF263, RAMAC, DAZAP1, LOC101085811, MYT1, PEG3, BTG1, FLI1, AMMECR1, ZNF362, ZC3H14, ZNF384, MSI2, SP2, ZNF346, RNMT, MSI1, SPATS1
Mostly uncharacterized, incl. AMMECR1 domain, and Myelin transcription factor 1: AMMECR1L, ZNF683, DNAJC14, GSDMA, SPATA9, SLC4A1AP, ZKSCAN5, ZNF263, MYT1, FLI1, AMMECR1, ZNF362, ZNF384, SP2, ZNF346, SPATS1
Mixed, incl. Gasdermin, and SCAN domain superfamily: GSDMA, ZNF263, ZNF362, ZNF384, SP2
AMMECR1 domain, and Double-stranded RNA binding motif: AMMECR1L, SLC4A1AP, ZKSCAN5, AMMECR1, ZNF346
Mixed, incl. 7-methylguanosine RNA capping, and RHOBTB2 GTPase cycle: CCDC182, HAND1, RNGTT, CMTR2, ENSFCAP00000028027, RAMAC, DAZAP1, LOC101085811, PEG3, BTG1, ZC3H14, MSI2, RNMT, MSI1
7-methylguanosine RNA capping, and Cardiac left ventricle formation: HAND1, RNGTT, CMTR2, RAMAC, PEG3, BTG1, ZC3H14, RNMT
RNA-binding protein Musashi homologue, RNA recognition motif 2, and RNA-binding, Nab2-type zinc finger: ENSFCAP00000028027, DAZAP1, LOC101085811, MSI2, MSI1
Mixed, incl. Krueppel associated box, and XRN-Two Binding Domain, XTBD: PREPL, CUEDC2, PRSS8, FAM104A, NKRF, ZNF300, ZDHHC9, XKR7, ASB7, CCNJ, BHLHA9, OSR1, ATPSCKMT, ZNF684, MYNN, C4orf46, ZNF18, EID2, ZNF157, TMEM63A, FBXO48, ZNF793, CCDC127, ZNF630, KIAA1522, DUSP8, GLTP, SPPL2A, ECH1, LRRC56, DEAF1, ENSFCAP00000055461, GRAMD4, LRRC34, ZNF324
Mostly uncharacterized, incl. XRN-Two Binding Domain, XTBD, and Peptidase S9A, N-terminal domain: PREPL, CUEDC2, PRSS8, NKRF, ZNF300, ZDHHC9, CCNJ, ATPSCKMT, MYNN, ZNF157, TMEM63A, ZNF793, ZNF630, KIAA1522, GLTP, SPPL2A, ECH1, ENSFCAP00000055461, GRAMD4, LRRC34
Mostly uncharacterized, incl. Peptidase S9A, N-terminal domain, and N-lysine methyltransferase FAM173A/B: PREPL, CUEDC2, PRSS8, ZNF300, ZDHHC9, ATPSCKMT, MYNN, ZNF157, TMEM63A, GLTP, SPPL2A, ECH1, LRRC34
Mixed, incl. CSC1/OSCA1-like, 7TM region, and Glycolipid transfer protein domain: PRSS8, ZDHHC9, ZNF157, TMEM63A, GLTP, SPPL2A
Mixed, incl. Peptidase S9A, N-terminal domain, and N-lysine methyltransferase FAM173A/B: PREPL, CUEDC2, ATPSCKMT, MYNN, ECH1, LRRC34
Mixed, incl. XRN-Two Binding Domain, XTBD, and Negative regulation of toll-like receptor 9 signaling pathway: NKRF, CCNJ, ZNF630, KIAA1522, GRAMD4
Mostly uncharacterized, incl. F-box only protein FBXO9/FBXO48, and Kidney mesenchyme morphogenesis: FAM104A, XKR7, ASB7, BHLHA9, OSR1, ZNF684, C4orf46, ZNF18, EID2, FBXO48, CCDC127, DUSP8, LRRC56, DEAF1, ZNF324
Mixed, incl. F-box only protein FBXO9/FBXO48, and Kidney mesenchyme morphogenesis: XKR7, BHLHA9, OSR1, ZNF684, C4orf46, ZNF18, FBXO48, DUSP8, LRRC56, DEAF1
Mixed, incl. F-box only protein FBXO9/FBXO48, and Leucine rich region: BHLHA9, ZNF684, C4orf46, ZNF18, FBXO48
Mixed, incl. EP300-interacting inhibitor of differentiation, and SOCS box-like domain superfamily: FAM104A, ASB7, EID2, CCDC127, ZNF324
Mixed, incl. Lysine methyltransferase, and Peptidyl-lysine monomethylation: SETD3, FOXRED2, JHY, LRRC10, FAM216A, METTL21C, METTL23, RHBDF2, EXO5, SETD6, EEPD1, PPP1R10, SETD4, CAMKMT, CCDC63, ADGB, KBTBD8, SLC37A3, KIAA1958, LECT2, BCCIP, HVCN1, HMGXB4, SRBD1, STXBP5, ETFBKMT, EEF1AKMT3, METTL21A, ST13, GULP1, PCDH9, LOC101088701, IQCA1, RASD2, CCDC149, ULK4, SMYD2, KIN, ST14, TMEM8A, CYGB, KCNH3, NUMA1, METTL22, SAMD5, METTL18
Mixed, incl. Lysine methyltransferase, and Peptidyl-lysine monomethylation: SETD3, JHY, LRRC10, METTL21C, METTL23, EXO5, SETD6, EEPD1, PPP1R10, SETD4, CAMKMT, KBTBD8, SLC37A3, KIAA1958, BCCIP, SRBD1, ETFBKMT, EEF1AKMT3, METTL21A, GULP1, PCDH9, IQCA1, CCDC149, ULK4, SMYD2, KIN, NUMA1, METTL22, METTL18
Mixed, incl. Lysine methyltransferase, and Rubisco LSMT substrate-binding: SETD3, METTL21C, METTL23, SETD6, PPP1R10, SETD4, CAMKMT, KBTBD8, SLC37A3, KIAA1958, SRBD1, ETFBKMT, EEF1AKMT3, METTL21A, GULP1, PCDH9, SMYD2, KIN, METTL22, METTL18
Lysine methyltransferase, and HHH domain 9: METTL23, CAMKMT, KBTBD8, SRBD1, ETFBKMT, EEF1AKMT3, METTL21A, GULP1, KIN, METTL22, METTL18
Lysine methyltransferase, and Negative regulation of fatty acid beta-oxidation: METTL23, ETFBKMT, METTL21A, KIN, METTL22, METTL18
Rubisco LSMT substrate-binding, and Protein of unknown function DUF3504: SETD3, SETD6, SETD4, KIAA1958, SMYD2
Mixed, incl. ATPase family associated with various cellular activities (AAA), and Cerebrospinal fluid circulation: JHY, LRRC10, IQCA1, CCDC149, ULK4
